# Atrazine degradation - Devosia rhizosphaerae
KEGG pathway dri00791
Organism: Devosia rhizosphaerae (Prokaryotes > Bacteria > Alphaproteobacteria > Devosia)
Genes are placed on KEGG's reference pathway by orthology. The organism may not use every step.
Only part of this genome's gene assignments is listed here.
Class: Metabolism > Xenobiotics biodegradation and metabolism

Reactions
- Urea => CO2. Urea + H2O <=> CO2 + 2 Ammonia (R00131, EC 3.5.1.5). Catalysed by urease subunit alpha: ureC (QOV41_06890).
- Urea => HCO3-. Urea + 2 H2O <=> HCO3- + 2 Ammonia (R13420, EC 3.5.1.5). Catalysed by urease subunit alpha: ureC.
